L-histidine degradation into L-glutamate in Kordia algicida OT-1

Class: Amino-acid degradation. Proteins placed by automatic annotation (unreviewed entries).

Sub-pathway: N-formimidoyl-L-glutamate from L-histidine
Step 1 of 3: histidine ammonia-lyase (EC 4.3.1.3). Genes: KAOT1_09281 (A9E3Q5)
  L-histidine = trans-urocanate + NH4(+) [RHEA:21232]
Step 2 of 3: urocanate hydratase (EC 4.2.1.49). Genes: KAOT1_20622 (A9DM01)
  4-imidazolone-5-propanoate = trans-urocanate + H2O [RHEA:13101]
Step 3 of 3: imidazolonepropionase (EC 3.5.2.7). Genes: hutI (KAOT1_08894, A9E7P3)
  4-imidazolone-5-propanoate + H2O = N-formimidoyl-L-glutamate [RHEA:23660]
